A KEGG organism pathway
Organism: Sphingosinithalassobacter sp. LHW66-3 (Prokaryotes > Bacteria > Alphaproteobacteria > Sphingosinithalassobacter)
The steps and any description are KEGG's general ones. This genome's genes are matched to them by orthology.
Only part of this genome's gene assignments is listed here.

Genes:
pnp (ACQ450_09130): polyribonucleotide nucleotidyltransferase [K00962; EC 2.7.7.8]
rho (ACQ450_10225): transcription termination factor Rho [K03628]
groL (ACQ450_12515): chaperonin GroEL [K04077; EC 5.6.1.7]

This pathway is RNA degradation - Sphingosinithalassobacter sp. LHW66-3.
KEGG pathway splw03018
Class: Genetic Information Processing > Folding, sorting and degradation

The correct processing, quality control and turnover of cellular RNA molecules are critical to many aspects in the expression of genetic information. In eukaryotes, two major pathways of mRNA decay exist and both pathways are initiated by poly(A) shortening of the mRNA. In the 5' to 3' pathway, this is followed by decapping which then permits the 5' to 3' exonucleolytic degradation of transcripts. In the 3' to 5' pathway, the exosome, a large multisubunit complex, plays a key role. The exosome exists in archaeal cells, too. In bacteria, endoribonuclease E, a key enzyme involved in RNA decay and processing, organizes a protein complex called degradosome. RNase E or R interacts with the phosphate-dependent exoribonuclease polynucleotide phosphorylase, DEAD-box helicases, and additional factors in the RNA-degrading complex.
